# Tp57577_TGAC_v2_gene38963 targets

Organism: Trifolium pratense
Source: PlantRegMap
Method: promoter motif matches that lie in conserved elements or pass the FunTFBS conservation filter

Targets with a functional binding site (FunTFBS) (27):
Tp57577_TGAC_v2_gene31463, Tp57577_TGAC_v2_gene30501, Tp57577_TGAC_v2_gene23715, Tp57577_TGAC_v2_gene33273, Tp57577_TGAC_v2_gene694, Tp57577_TGAC_v2_gene16768, Tp57577_TGAC_v2_gene15103, Tp57577_TGAC_v2_gene20216, Tp57577_TGAC_v2_gene35414, Tp57577_TGAC_v2_gene25422, Tp57577_TGAC_v2_gene6130, Tp57577_TGAC_v2_gene23492, Tp57577_TGAC_v2_gene9899, Tp57577_TGAC_v2_gene9933, Tp57577_TGAC_v2_gene34579, Tp57577_TGAC_v2_gene21462, Tp57577_TGAC_v2_gene23860, Tp57577_TGAC_v2_gene19366, Tp57577_TGAC_v2_gene9891, Tp57577_TGAC_v2_gene10133, Tp57577_TGAC_v2_gene38613, Tp57577_TGAC_v2_gene15549, Tp57577_TGAC_v2_gene33927, Tp57577_TGAC_v2_gene6484, Tp57577_TGAC_v2_gene14087,
Tp57577_TGAC_v2_gene12544, Tp57577_TGAC_v2_gene11553

Targets with a motif in a conserved element (133):
Tp57577_TGAC_v2_gene10017 Tp57577_TGAC_v2_gene10072 Tp57577_TGAC_v2_gene10131 Tp57577_TGAC_v2_gene10526 Tp57577_TGAC_v2_gene1095 Tp57577_TGAC_v2_gene11941 Tp57577_TGAC_v2_gene11969 Tp57577_TGAC_v2_gene12432 Tp57577_TGAC_v2_gene12441 Tp57577_TGAC_v2_gene12746 Tp57577_TGAC_v2_gene12894 Tp57577_TGAC_v2_gene13107 Tp57577_TGAC_v2_gene13118 Tp57577_TGAC_v2_gene13153 Tp57577_TGAC_v2_gene13290 Tp57577_TGAC_v2_gene13317 Tp57577_TGAC_v2_gene13886 Tp57577_TGAC_v2_gene13895 Tp57577_TGAC_v2_gene13999 Tp57577_TGAC_v2_gene14028 Tp57577_TGAC_v2_gene14348 Tp57577_TGAC_v2_gene14636 Tp57577_TGAC_v2_gene14951 Tp57577_TGAC_v2_gene15091 Tp57577_TGAC_v2_gene15096
Tp57577_TGAC_v2_gene1527 Tp57577_TGAC_v2_gene15528 Tp57577_TGAC_v2_gene16028 Tp57577_TGAC_v2_gene16299 Tp57577_TGAC_v2_gene16565 Tp57577_TGAC_v2_gene16693 Tp57577_TGAC_v2_gene16709 Tp57577_TGAC_v2_gene16776 Tp57577_TGAC_v2_gene17300 Tp57577_TGAC_v2_gene17841 Tp57577_TGAC_v2_gene18264 Tp57577_TGAC_v2_gene18843 Tp57577_TGAC_v2_gene19473 Tp57577_TGAC_v2_gene1948 Tp57577_TGAC_v2_gene19831 Tp57577_TGAC_v2_gene20068 Tp57577_TGAC_v2_gene20145 Tp57577_TGAC_v2_gene20221 Tp57577_TGAC_v2_gene20742 Tp57577_TGAC_v2_gene20964 Tp57577_TGAC_v2_gene2099 Tp57577_TGAC_v2_gene21189 Tp57577_TGAC_v2_gene21297 Tp57577_TGAC_v2_gene21381 Tp57577_TGAC_v2_gene21608
Tp57577_TGAC_v2_gene21673 Tp57577_TGAC_v2_gene21955 Tp57577_TGAC_v2_gene22440 Tp57577_TGAC_v2_gene22906 Tp57577_TGAC_v2_gene23161 Tp57577_TGAC_v2_gene23363 Tp57577_TGAC_v2_gene23594 Tp57577_TGAC_v2_gene2462 Tp57577_TGAC_v2_gene24658 Tp57577_TGAC_v2_gene2487 Tp57577_TGAC_v2_gene25031 Tp57577_TGAC_v2_gene25878 Tp57577_TGAC_v2_gene25937 Tp57577_TGAC_v2_gene25939 Tp57577_TGAC_v2_gene26315 Tp57577_TGAC_v2_gene26336 Tp57577_TGAC_v2_gene26514 Tp57577_TGAC_v2_gene26849 Tp57577_TGAC_v2_gene27015 Tp57577_TGAC_v2_gene27681 Tp57577_TGAC_v2_gene2862 Tp57577_TGAC_v2_gene29065 Tp57577_TGAC_v2_gene29872 Tp57577_TGAC_v2_gene29979 Tp57577_TGAC_v2_gene30412
Tp57577_TGAC_v2_gene30561 Tp57577_TGAC_v2_gene30821 Tp57577_TGAC_v2_gene3103 Tp57577_TGAC_v2_gene3144 Tp57577_TGAC_v2_gene31937 Tp57577_TGAC_v2_gene31969 Tp57577_TGAC_v2_gene32156 Tp57577_TGAC_v2_gene32553 Tp57577_TGAC_v2_gene32746 Tp57577_TGAC_v2_gene32839 Tp57577_TGAC_v2_gene33157 Tp57577_TGAC_v2_gene33435 Tp57577_TGAC_v2_gene33436 Tp57577_TGAC_v2_gene33588 Tp57577_TGAC_v2_gene34827 Tp57577_TGAC_v2_gene36673 Tp57577_TGAC_v2_gene36739 Tp57577_TGAC_v2_gene36760 Tp57577_TGAC_v2_gene37111 Tp57577_TGAC_v2_gene3720 Tp57577_TGAC_v2_gene37561 Tp57577_TGAC_v2_gene37566 Tp57577_TGAC_v2_gene37680 Tp57577_TGAC_v2_gene37692 Tp57577_TGAC_v2_gene38193
Tp57577_TGAC_v2_gene38323 Tp57577_TGAC_v2_gene38393 Tp57577_TGAC_v2_gene38614 Tp57577_TGAC_v2_gene38632 Tp57577_TGAC_v2_gene39209 Tp57577_TGAC_v2_gene40340 Tp57577_TGAC_v2_gene4071 Tp57577_TGAC_v2_gene4102 Tp57577_TGAC_v2_gene4323 Tp57577_TGAC_v2_gene4601 Tp57577_TGAC_v2_gene4769 Tp57577_TGAC_v2_gene4861 Tp57577_TGAC_v2_gene4877 Tp57577_TGAC_v2_gene5067 Tp57577_TGAC_v2_gene5203 Tp57577_TGAC_v2_gene5299 Tp57577_TGAC_v2_gene5877 Tp57577_TGAC_v2_gene6165 Tp57577_TGAC_v2_gene6386 Tp57577_TGAC_v2_gene6407 Tp57577_TGAC_v2_gene6461 Tp57577_TGAC_v2_gene6462 Tp57577_TGAC_v2_gene6467 Tp57577_TGAC_v2_gene6607 Tp57577_TGAC_v2_gene6675
Tp57577_TGAC_v2_gene679 Tp57577_TGAC_v2_gene6889 Tp57577_TGAC_v2_gene8125 Tp57577_TGAC_v2_gene8608 Tp57577_TGAC_v2_gene8865 Tp57577_TGAC_v2_gene9093 Tp57577_TGAC_v2_gene9569 Tp57577_TGAC_v2_gene9615
